Pathway: Glycerophospholipid metabolism - Polistes canadensis
KEGG pathway pcf00564
Organism: Polistes canadensis (Eukaryotes > Animals > Insects > Hymenoptera)
Genes are placed on KEGG's reference pathway by orthology. The organism may not use every step.
Class: Metabolism > Lipid metabolism

[Phosphatidylcholine (PC) biosynthesis, choline => PC (module M00090, complete in this genome)]
1) Choline => Choline phosphate. ATP + Choline <=> ADP + Choline phosphate (R01021, EC 2.7.1.32). Catalysed by choline/ethanolamine kinase: 106790607.
2) Choline phosphate => CDP-choline. CTP + Choline phosphate <=> Diphosphate + CDP-choline (R01890, EC 2.7.7.15). Catalysed by choline-phosphate cytidylyltransferase: 106792350.
3) CDP-choline => Phosphatidylcholine. CDP-choline + 1,2-Diacyl-sn-glycerol <=> CMP + Phosphatidylcholine (R01321, EC 2.7.8.2). Catalysed by choline/ethanolamine phosphotransferase: bbc (106791137).

[Phosphatidylethanolamine (PE) biosynthesis, ethanolamine => PE (module M00092, complete in this genome)]
1) Ethanolamine => Ethanolamine phosphate. ATP + Ethanolamine <=> ADP + Ethanolamine phosphate (R01468, EC 2.7.1.82). Catalysed by ethanolamine kinase: eas (106784862); choline/ethanolamine kinase: 106790607.
2) Ethanolamine phosphate => CDP-ethanolamine. CTP + Ethanolamine phosphate <=> Diphosphate + CDP-ethanolamine (R02038, EC 2.7.7.14). Catalysed by ethanolamine-phosphate cytidylyltransferase: Pect (106785383).
3) CDP-ethanolamine => Phosphatidylethanolamine. CDP-ethanolamine + 1,2-Diacyl-sn-glycerol <=> CMP + Phosphatidylethanolamine (R02057, EC 2.7.8.1). Catalysed by ethanolaminephosphotransferase: 106792112; choline/ethanolamine phosphotransferase: bbc.

[Phosphatidylethanolamine (PE) biosynthesis, PA => PS => PE (module M00093, partly present)]
1) Phosphatidate => CDP-diacylglycerol. CTP + Phosphatidate <=> Diphosphate + CDP-diacylglycerol (R01799, EC 2.7.7.41). Catalysed by phosphatidate cytidylyltransferase: Cds (106787267).
2) CDP-diacylglycerol => Phosphatidylserine. Reaction R01800. No gene is listed for this step.
3) Phosphatidylserine => Phosphatidylethanolamine. Phosphatidylserine <=> Phosphatidylethanolamine + CO2 (R02055, EC 4.1.1.65). Catalysed by phosphatidylserine decarboxylase: Pisd (106791146).

[Further reactions]
  Choline => Acetylcholine. Acetyl-CoA + Choline <=> CoA + Acetylcholine (R01023, EC 2.3.1.6). Catalysed by choline O-acetyltransferase: ChAT (106786480).
  Phosphatidylcholine => Phosphatidate. Phosphatidylcholine + H2O <=> Phosphatidate + Choline (R01310, EC 3.1.4.4). Catalysed by phospholipase D1/2: Pld (106787677); phospholipase D3/4: 106786410.
  Phosphatidate => 1,2-Diacyl-sn-glycerol. Phosphatidate + H2O <=> 1,2-Diacyl-sn-glycerol + Orthophosphate (R02239, EC 3.1.3.4). Catalysed by phospholipid phosphatase: 106784955; phosphatidate phosphatase LPIN: Lpin (106788540); diacylglycerol diphosphate phosphatase / phosphatidate phosphatase: 106785884.
  1,2-Diacyl-sn-glycerol => Phosphatidate. ATP + 1,2-Diacyl-sn-glycerol <=> ADP + Phosphatidate (R02240, EC 2.7.1.107). Catalysed by diacylglycerol kinase (ATP): 106784265, Dgk (106788502), Dgkepsilon (106793717).
  Phosphatidylcholine => 1-Acyl-sn-glycero-3-phosphocholine. Phosphatidylcholine + H2O <=> 1-Acyl-sn-glycero-3-phosphocholine + Fatty acid (R01315, EC 3.1.1.4). Catalysed by secretory phospholipase A2: 106790687; phospholipase B1, membrane-associated: 106786462; calcium-independent phospholipase A2: iPLA2-VIA (106791821).
  1-Acyl-sn-glycero-3-phosphocholine => Phosphatidylcholine. Acyl-CoA + 1-Acyl-sn-glycero-3-phosphocholine <=> CoA + Phosphatidylcholine (R01318, EC 2.3.1.23). Catalysed by lysophosphatidylcholine acyltransferase / lyso-PAF acetyltransferase: LPCAT (106784843).
  1-Acyl-sn-glycero-3-phosphocholine => sn-Glycero-3-phosphocholine. 1-Acyl-sn-glycero-3-phosphocholine + H2O <=> sn-Glycero-3-phosphocholine + Fatty acid (R02746, EC 3.1.1.5). Catalysed by lysophospholipase III: 106790731; phospholipase B1, membrane-associated: 106786462; lysophospholipid hydrolase: sws (106786916).
  sn-Glycero-3-phosphocholine => sn-Glycerol 3-phosphate + Choline. sn-Glycero-3-phosphocholine + H2O <=> Choline + sn-Glycerol 3-phosphate (R01030, EC 3.1.4.2). Catalysed by glycerophosphocholine phosphodiesterase GPCPD1: 106789265.
  sn-Glycerol 3-phosphate <=> Glycerone phosphate. sn-Glycerol 3-phosphate + NAD+ <=> Glycerone phosphate + NADH + H+ (R00842, EC 1.1.1.8). Catalysed by glycerol-3-phosphate dehydrogenase (NAD+): 106791901.
  Glycerone phosphate => Acylglycerone phosphate. Acyl-CoA + Glycerone phosphate <=> CoA + Acylglycerone phosphate (R01013, EC 2.3.1.42). Catalysed by glyceronephosphate O-acyltransferase: Dhap-at (106791381).
  1-Acyl-sn-glycerol 3-phosphate => Phosphatidate. Phosphatidate + CoA <=> 1-Acyl-sn-glycerol 3-phosphate + Acyl-CoA (R02241, EC 2.3.1.51). Catalysed by lysophosphatidate acyltransferase: Agpat1 (106785555); lysocardiolipin and lysophospholipid acyltransferase: 106785752; lysophospholipid acyltransferase 1/2: oys (106789860); lysophosphatidic acid acyltransferase / lysophosphatidylinositol acyltransferase: 106791298.
  sn-Glycerol 3-phosphate <=> Glycerone phosphate. sn-Glycerol 3-phosphate + FAD <=> Glycerone phosphate + FADH2 (R00848, EC 1.1.5.3). Catalysed by glycerol-3-phosphate dehydrogenase: Gpo1 (106784793).
  sn-Glycerol 3-phosphate => 1-Acyl-sn-glycerol 3-phosphate. sn-Glycerol 3-phosphate + Acyl-CoA <=> 1-Acyl-sn-glycerol 3-phosphate + CoA (R00851, EC 2.3.1.15). Catalysed by glycerol-3-phosphate O-acyltransferase 1/2: mino (106786992); glycerol-3-phosphate O-acyltransferase 3/4: Gpat4 (106790022).
  Phosphatidylcholine => Phosphatidylserine. Phosphatidylcholine + L-Serine <=> Phosphatidylserine + Choline (R07377). Catalysed by phosphatidylserine synthase 1: l(3)77CDf (106789097).
  2-Acyl-sn-glycero-3-phosphocholine => sn-Glycero-3-phosphocholine. 2-Acyl-sn-glycero-3-phosphocholine + H2O <=> sn-Glycero-3-phosphocholine + Fatty acid (R02747, EC 3.1.1.5). Catalysed by lysophospholipase II: Apt1 (106790863); phospholipase B1, membrane-associated: 106786462; lysophospholipid hydrolase: sws.
  Phosphatidylethanolamine => Phosphatidate. Phosphatidylethanolamine + H2O <=> Ethanolamine + Phosphatidate (R02051, EC 3.1.4.4). Catalysed by phospholipase D1/2: Pld; phospholipase D3/4: 106786410.
  Phosphatidylethanolamine => Ethanolamine phosphate + 1,2-Diacyl-sn-glycerol. Phosphatidylethanolamine + H2O <=> 1,2-Diacyl-sn-glycerol + Ethanolamine phosphate (R02052, EC 3.1.4.62). Catalysed by sphingomyelin synthase / ceramide phosphoethanolamine synthase / phosphatidylethanolamine phospholipase C: 106793971; ceramide phosphoethanolamine synthase / phosphatidylethanolamine phospholipase C: SMSr (106792624).
  Ethanolamine phosphate => Acetaldehyde. Ethanolamine phosphate + H2O <=> Acetaldehyde + Ammonia + Orthophosphate (R00748, EC 4.2.3.2). Catalysed by ethanolamine-phosphate phospho-lyase: 106787455.
  Phosphatidylethanolamine => 1-Acyl-sn-glycero-3-phosphoethanolamine. Phosphatidylethanolamine + H2O <=> 1-Acyl-sn-glycero-3-phosphoethanolamine + Fatty acid (R02053, EC 3.1.1.4). Catalysed by secretory phospholipase A2: 106790687; phospholipase B1, membrane-associated: 106786462; calcium-independent phospholipase A2: iPLA2-VIA.
  1-Acyl-sn-glycero-3-phosphoethanolamine => sn-Glycero-3-phosphoethanolamine. 1-Acyl-sn-glycero-3-phosphoethanolamine + H2O <=> Fatty acid + sn-Glycero-3-phosphoethanolamine (R03416, EC 3.1.1.5). Catalysed by phospholipase B1, membrane-associated: 106786462; lysophospholipid hydrolase: sws.
  sn-Glycero-3-phosphoethanolamine => Ethanolamine + sn-Glycerol 3-phosphate. sn-Glycero-3-phosphoethanolamine + H2O <=> Ethanolamine + sn-Glycerol 3-phosphate (R01470, EC 3.1.4.2). Catalysed by glycerophosphocholine phosphodiesterase GPCPD1: 106789265.
  1-Acyl-sn-glycero-3-phosphoethanolamine => Phosphatidylethanolamine. Phosphatidylethanolamine + CoA <=> 1-Acyl-sn-glycero-3-phosphoethanolamine + Acyl-CoA (R04480, EC 2.3.1.23). Catalysed by lysophospholipid acyltransferase 1/2: oys.
  2-Acyl-sn-glycero-3-phosphoethanolamine => sn-Glycero-3-phosphoethanolamine. 2-Acyl-sn-glycero-3-phosphoethanolamine + H2O <=> Fatty acid + sn-Glycero-3-phosphoethanolamine (R03417, EC 3.1.1.5). Catalysed by lysophospholipase II: Apt1; phospholipase B1, membrane-associated: 106786462; lysophospholipid hydrolase: sws.
  CDP-diacylglycerol => Phosphatidylglycerophosphate. CDP-diacylglycerol + sn-Glycerol 3-phosphate <=> CMP + Phosphatidylglycerophosphate (R01801, EC 2.7.8.5). Catalysed by CDP-diacylglycerol---glycerol-3-phosphate 3-phosphatidyltransferase: PGS1 (106788537).
  CDP-diacylglycerol + Phosphatidylglycerol => Cardiolipin. Phosphatidylglycerol + CDP-diacylglycerol <=> Cardiolipin + CMP (R02030, EC 2.7.8.41). Catalysed by cardiolipin synthase (CMP-forming): CLS (106790102).
  Monolysocardiolipin => Cardiolipin. Acyl-CoA + Monolysocardiolipin <=> CoA + Cardiolipin (R09037, EC 2.3.1.-). Catalysed by monolysocardiolipin acyltransferase: Taz (106786570); lysocardiolipin and lysophospholipid acyltransferase: 106785752.
  CDP-diacylglycerol => 1-Phosphatidyl-D-myo-inositol. CDP-diacylglycerol + myo-Inositol <=> CMP + 1-Phosphatidyl-D-myo-inositol (R01802, EC 2.7.8.11). Catalysed by CDP-diacylglycerol--inositol 3-phosphatidyltransferase: Pis (106791002).
  1-Acylglycerophosphoinositol => 1-Phosphatidyl-D-myo-inositol. Acyl-CoA + 1-Acylglycerophosphoinositol <=> CoA + 1-Phosphatidyl-D-myo-inositol (R09034, EC 2.3.1.-). Catalysed by lysocardiolipin and lysophospholipid acyltransferase: 106785752; lysophospholipid acyltransferase 7: frj (106784578); lysophosphatidic acid acyltransferase / lysophosphatidylinositol acyltransferase: 106791298.
  1-Acyl-sn-glycero-3-phosphoserine => Phosphatidylserine. Acyl-CoA + 1-Acyl-sn-glycero-3-phosphoserine <=> CoA + Phosphatidylserine (R09035, EC 2.3.1.-). Catalysed by lysophospholipid acyltransferase 1/2: oys.
  1-Acyl-sn-glycero-3-phosphoglycerol => Phosphatidylglycerol. Acyl-CoA + 1-Acyl-sn-glycero-3-phosphoglycerol <=> CoA + Phosphatidylglycerol (R09036, EC 2.3.1.-). Catalysed by lysophosphatidylcholine acyltransferase / lyso-PAF acetyltransferase: LPCAT; lysocardiolipin and lysophospholipid acyltransferase: 106785752; lysophosphatidylglycerol acyltransferase 1: 106788827.

[Modules complete in this genome]
  Phosphatidylcholine (PC) biosynthesis, choline => PC (M00090)
  Phosphatidylethanolamine (PE) biosynthesis, ethanolamine => PE (M00092)
